Thiamine diphosphate biosynthesis in Albugo candida

Class: Cofactor biosynthesis. Proteins placed by automatic annotation (unreviewed entries).

Sub-pathway: thiamine diphosphate from thiamine
Step 1 of 1: thiamine diphosphokinase (EC 2.7.6.2). Genes: BN9_018110 (A0A024G3A2)
  thiamine + ATP = thiamine diphosphate + AMP + H(+) [RHEA:11576]
